MapMan bin: Cell wall organisation > pectin > modification and degradation > pectin-dependent cell adhesion > regulatory protein (ELMO)
Species: Physcomitrium patens
Database: MapMan bin assignment (MapMan store resource 542)
Identifier: 21.3.5.5.5
Parent bin: Cell wall organisation > pectin > modification and degradation > pectin-dependent cell adhesion

Genes assigned to this bin (1):
- pp3c12_7380v3.1
